Fatty acid beta-oxidation in Herpetotheres cachinnans

Class: Lipid metabolism. Proteins placed by automatic annotation (unreviewed entries).

Member: carnitine O-palmitoyltransferase (EC 2.3.1.21). Genes: Cpt1a (HERCAC_R00130, A0A7L0G197), Cpt1b (HERCAC_R00750, A0A7L0GRJ8)
  (R)-carnitine + hexadecanoyl-CoA = O-hexadecanoyl-(R)-carnitine + CoA [RHEA:12661]
Member: carnitine O-palmitoyltransferase (EC 2.3.1.21); carnitine O-octanoyltransferase (EC 2.3.1.137). Genes: Cpt2 (HERCAC_R01825, A0A7L0GA68)
  (R)-carnitine + hexadecanoyl-CoA = O-hexadecanoyl-(R)-carnitine + CoA [RHEA:12661]
  octanoyl-CoA + (R)-carnitine = O-octanoyl-(R)-carnitine + CoA [RHEA:17177]
  4,8-dimethylnonanoyl-CoA + (R)-carnitine = O-4,8-dimethylnonanoyl-(R)-carnitine + CoA [RHEA:44860]
  tetradecanoyl-CoA + (R)-carnitine = O-tetradecanoyl-(R)-carnitine + CoA [RHEA:44832]
  (R)-carnitine + (9Z)-octadecenoyl-CoA = O-(9Z)-octadecenoyl-(R)-carnitine + CoA [RHEA:44856]
  (5Z)-tetradecenoyl-CoA + (R)-carnitine = O-(5Z)-tetradecenoyl-(R)-carnitine + CoA [RHEA:44852]
  decanoyl-CoA + (R)-carnitine = O-decanoyl-(R)-carnitine + CoA [RHEA:44828]
  (R)-carnitine + octadecanoyl-CoA = O-octadecanoyl-(R)-carnitine + CoA [RHEA:44840]
  (9Z)-tetradecenoyl-CoA + (R)-carnitine = O-(9Z)-tetradecenoyl-(R)-carnitine + CoA [RHEA:44848]
  eicosanoyl-CoA + (R)-carnitine = O-eicosanoyl-(R)-carnitine + CoA [RHEA:44844]
  dodecanoyl-CoA + (R)-carnitine = O-dodecanoyl-R-carnitine + CoA [RHEA:40279]
Member: enoyl-CoA hydratase (EC 4.2.1.17); long-chain-3-hydroxyacyl-CoA dehydrogenase (EC 1.1.1.211). Genes: Hadha (HERCAC_R07362, A0A7L0H1A3)
  a (3S)-3-hydroxyacyl-CoA = a (2E)-enoyl-CoA + H2O [RHEA:16105]
  a 4-saturated-(3S)-3-hydroxyacyl-CoA = a (3E)-enoyl-CoA + H2O [RHEA:20724]
  (3S)-hydroxyhexadecanoyl-CoA + NAD(+) = 3-oxohexadecanoyl-CoA + NADH + H(+) [RHEA:31159]
  (3S)-hydroxydecanoyl-CoA + NAD(+) = 3-oxodecanoyl-CoA + NADH + H(+) [RHEA:31187]
  (3S)-hydroxyhexadecanoyl-CoA = (2E)-hexadecenoyl-CoA + H2O [RHEA:31163]
  (3S)-hydroxyoctanoyl-CoA + NAD(+) = 3-oxooctanoyl-CoA + NADH + H(+) [RHEA:31195]
  (3S)-hydroxyoctanoyl-CoA = (2E)-octenoyl-CoA + H2O [RHEA:31199]
  (3S)-3-hydroxydodecanoyl-CoA = (2E)-dodecenoyl-CoA + H2O [RHEA:31075]
  (3S)-hydroxytetradecanoyl-CoA + NAD(+) = 3-oxotetradecanoyl-CoA + NADH + H(+) [RHEA:31167]
  (3S)-3-hydroxydodecanoyl-CoA + NAD(+) = 3-oxododecanoyl-CoA + NADH + H(+) [RHEA:31179]
  1'-[1,2-di-(9Z,12Z-octadecadienoyl)-sn-glycero-3-phospho]-3'-[1-(9Z,12Z-octadecadienoyl)-sn-glycero-3-phospho]-glycerol + (9Z)-octadecenoyl-CoA = 1'-[1,2-di-(9Z,12Z-octadecadienoyl)-sn-glycero-3-phospho]-3'-[1-(9Z,12Z-octadecadienoyl)-2-(9Z-octadecenoyl)-sn-glycero-3-phospho]-glycerol + CoA [RHEA:43676]
  a long-chain (3S)-3-hydroxy fatty acyl-CoA + NAD(+) = a long-chain 3-oxo-fatty acyl-CoA + NADH + H(+) [RHEA:52656]
  1'-[1,2-di-(9Z,12Z-octadecadienoyl)-sn-glycero-3-phospho]-3'-[1-(9Z,12Z-octadecadienoyl)-sn-glycero-3-phospho]-glycerol + (9Z,12Z)-octadecadienoyl-CoA = 1',3'-bis-[1,2-di-(9Z,12Z-octadecadienoyl)-sn-glycero-3-phospho]-glycerol + CoA [RHEA:43672]
  1'-[1,2-di-(9Z,12Z-octadecadienoyl)-sn-glycero-3-phospho]-3'-[1-(9Z,12Z-octadecadienoyl)-sn-glycero-3-phospho]-glycerol + hexadecanoyl-CoA = 1'-[1,2-di-(9Z,12Z-octadecadienoyl)-sn-glycero-3-phospho]-3'-[1-(9Z,12Z-octadecadienoyl)-2-hexadecanoyl-sn-glycero-3-phospho]-glycerol + CoA [RHEA:43680]
Member: carnitine O-octanoyltransferase (EC 2.3.1.137). Genes: Crot (HERCAC_R06764, A0A7L0G6M4)
  octanoyl-CoA + (R)-carnitine = O-octanoyl-(R)-carnitine + CoA [RHEA:17177]
  4,8-dimethylnonanoyl-CoA + (R)-carnitine = O-4,8-dimethylnonanoyl-(R)-carnitine + CoA [RHEA:44860]
Other members. Genes: Hsd17b4 (HERCAC_R05731, A0A7L0GZQ8)
